A KEGG organism pathway
Organism: Zunongwangia profunda (Prokaryotes > Bacteria > Bacteroidota > Zunongwangia)
The steps and any description are KEGG's general ones. This genome's genes are matched to them by orthology.

Reaction sequence 1 (genes listed for only part of it)
(1) Pyruvate => (R)-2-Methylmalate. Reaction R07399. No gene is listed for this step.
(2) (R)-2-Methylmalate <=> 2-Methylmaleate. (R)-2-Methylmalate <=> 2-Methylmaleate + H2O (R03896, EC 4.2.1.35). Catalysed by 3-isopropylmalate/(R)-2-methylmalate dehydratase large subunit: ZPR_1693; 3-isopropylmalate/(R)-2-methylmalate dehydratase small subunit: ZPR_1692.
(3) 2-Methylmaleate <=> D-erythro-3-Methylmalate. 2-Methylmaleate + H2O <=> D-erythro-3-Methylmalate (R03898, EC 4.2.1.35). Catalysed by 3-isopropylmalate/(R)-2-methylmalate dehydratase large subunit: ZPR_1693; 3-isopropylmalate/(R)-2-methylmalate dehydratase small subunit: ZPR_1692.
(4) D-erythro-3-Methylmalate <=> 2-Oxobutanoate. 2-Oxobutanoate + CO2 + NADH + H+ <=> D-erythro-3-Methylmalate + NAD+ (R00994, EC 1.1.1.85). Catalysed by 3-isopropylmalate dehydrogenase: ZPR_1691.

Further reactions
Pyruvate => (S)-2-Acetolactate. (S)-2-Acetolactate + CO2 <=> 2 Pyruvate (R00226, EC 2.2.1.6). Catalysed by acetolactate synthase I/II/III large subunit: ZPR_2802; acetolactate synthase I/III small subunit: ZPR_2801.
Itaconate <=> Itaconyl-CoA. ATP + Itaconate + CoA <=> ADP + Orthophosphate + Itaconyl-CoA (R02404, EC 6.2.1.5). Catalysed by succinyl-CoA synthetase alpha subunit: ZPR_2376; succinyl-CoA synthetase beta subunit: ZPR_1645.

Name of this pathway: C5-Branched dibasic acid metabolism - Zunongwangia profunda
KEGG pathway zpr00660
Class: Metabolism > Carbohydrate metabolism
